Gut microbiome atlas model msp_1150, a genome-scale metabolic model of unclassified Ruminococcaceae (metagenomic species pangenome msp_1150): subsystems with one or two reactions
The model file names no subsystems; reactions are grouped by the subsystem or pathway that their identifiers have in BiGG, VMH, KEGG or MetaCyc, so a group may be only a fragment of its pathway.

1. Pyrophosphate phosphohydrolase, EC 3.6.1.1
   H2O + PPi → 2 Phosphate + 2 H+  (cytosol)
Subsystem: (aminomethyl)phosphonate degradation

1. pyruvate:NAD+ 2-oxidoreductase (CoA-acetylating), EC 1.2.4.1, 1.8.1.4, 2.3.1.12, 1.2.1.51
   NAD + CoA + Pyruvate → NADH + CO2 + Acetyl-CoA  (cytosol)
Subsystem: pyruvate fermentation to acetate and lactate I

1. Superoxide:superoxide oxidoreductase, EC 1.15.1.1
   2 O2- → O2 + H2O2  (cytosol)
Subsystem: superoxide radicals degradation

1. L-Alanine racemase, EC 5.1.1.1
   L-Alanine ⇌ D-Alanine  (cytosol)
2. D-AlanineD-Alanine ligase (ADP-forming), EC 6.3.2.4
   ATP + 2 D-Alanine → ADP + Phosphate + H+ + Ala-Ala  (cytosol)
Subsystem: D-Alanine metabolism

1. glutathione hydralase (periplasmic), EC 2.3.2.2, 3.4.11.4
   H2O + GSH ⇌ L-Glutamate + Cys-Gly  (cytosol)
2. membrane alanyl aminopeptidase, EC 3.4.11.2, 3.4.11.1, 3.4.11.23, 3.4.13.3
   H2O + Cys-Gly ⇌ Glycine + L-Cysteine  (cytosol)
Subsystem: Glutathione metabolism

1. O-Acetyl-L-homoserine acetate-lyase (adding methanethiol), EC 2.5.1.49, 4.2.99.10
   MTTL + O-Acetyl-L-homoserine → Acetate + L-Methionine + H+  (cytosol)
Subsystem: S-methyl-5-thio-alpha-D-ribose 1-phosphate degradation II

1. D-Glucose:D-fructose oxidoreductase, EC 1.1.99.28
   D-Glucose + D-Fructose → Gluconolactone + Sorbitol  (cytosol)
Subsystem: sorbitol biosynthesis II

1. D-Fructose 6-phosphate:D-glyceraldehyde-3-phosphate glycolaldehyde, EC 2.2.1.1
   D-fructose-6-phosphate + Glyceraldehyde3-phosphate ⇌ D-Xylulose5-phosphate + D-Erythrose4-phosphate  (cytosol)
2. Sedoheptulose 1,7-bisphosphate D-glyceraldehyde-3-phosphate-lyase, EC 4.1.2.13
   Sedoheptulose 1,7-bisphosphate ⇌ Glycerone-phosphate + D-Erythrose4-phosphate  (cytosol)
Subsystem: Carbon fixation in photosynthetic organisms

1. Biotin:CoA ligase (AMP-forming), EC 6.2.1.11, 6.3.4.9, 6.3.4.10, 6.3.4.11, 6.3.4.15
   PPi + Biotinyl-5-AMP → ATP + H+ + BIOT  (cytosol)
2. Biotinyl-5'-AMP:apo-[carboxylase] ligase (AMP-forming), EC 6.3.4.9, 6.3.4.10, 6.3.4.11, 6.3.4.15
   Biotinyl-5-AMP + Apo-[carboxylase] → AMP + Holo-[carboxylase]  (cytosol)
Subsystem: Biotin metabolism

1. (S)-3-Hydroxy-3-methylglutaryl-CoA acetoacetate-lyase, EC 4.1.3.4
   HMG-CoA ⇌ Acetyl-CoA + Acetoacetate  (cytosol)
2. (R)-3-Hydroxybutanoate:NAD+ oxidoreductase, EC 1.1.1.30
   NAD + (R)-3-Hydroxybutanoate ⇌ NADH + H+ + Acetoacetate  (cytosol)
Subsystem: Synthesis and degradation of ketone bodies

1. Butanoyl-CoA:acetoacetate CoA-transferase, EC 2.8.3.9
   Butyryl-CoA + Acetoacetate ⇌ Butyrate + Acetoacetyl-CoA  (cytosol)
2. N6-Acetyl-L-lysine:2-oxoglutarate aminotransferase, EC 2.6.1.39, 2.6.1.65, 2.6.1.-
   2-Oxoglutarate + N6-Acetyl-L-lysine ⇌ L-Glutamate + 2-Oxo-6-acetamidocaproate  (cytosol)
Subsystem: Lysine degradation

1. UDP galactose:undecaprenyl-phosphate galactose phosphotransferase, EC 2.7.8.6
   UDP-galactose + Undecaprenylphosphate ⇌ UMP + alpha-D-Galactosyl-diphosphoundecaprenol  (cytosol)
Subsystem: succinoglycan biosynthesis

1. D-Gluconate:NAD+ 5-oxidoreductase, EC 1.1.1.69
   NADH + H+ + 5-Dehydrogluconate → NAD + GLCN  (cytosol)
2. D-Gluconate:NADP+ 5-oxidoreductase, EC 1.1.1.69
   NADPH + H+ + 5-Dehydrogluconate → NADP + GLCN  (cytosol)
Subsystem: L-idonate degradation

1. ATP:Sedoheptulose 7-phosphate 1-phosphotransferase, EC 2.7.1.11
   ATP + Sedoheptulose7-phosphate → ADP + Sedoheptulose 1,7-bisphosphate  (cytosol)
Subsystem: sedoheptulose bisphosphate bypass

1. cyclohexanol:NAD+ oxidoreductase, EC 1.1.1.90, 1.1.1.245
   NADH + H+ + Cyclohexanone → NAD + Hexalin  (cytosol)
Subsystem: Caprolactam degradation

1. L-Aspartate-4-semialdehyde hydro-lyase (adding pyruvate and, EC 4.2.1.52
   Pyruvate + L-Aspartate4-semialdehyde → 2 H2O + H+ + Dihydrodipicolinate  (cytosol)
Subsystem: L-lysine biosynthesis I

1. 3alpha,7alpha,12alpha-Trihydroxy-5beta-cholanate:NAD+, EC 1.1.1.159
   NADH + H+ + 3alpha,12alpha-Dihydroxy-7-oxo-5beta-cholanate → NAD + Cholate  (cytosol)
Subsystem: glycocholate metabolism (bacteria)

1. (R)-Propane-1,2-diol:NAD+ oxidoreductase, EC 1.1.1.77
   NADH + H+ + D-Lactaldehyde → NAD + (R)-1,2-Propanediol  (cytosol)
Subsystem: methylglyoxal degradation VI

1. 3-mercaptopyruvate:cyanide sulfurtransferase, EC 2.8.1.2
   HCN + Mercaptopyruvate ⇌ Pyruvate + H+ + Thiocyanate  (cytosol)
Subsystem: L-cysteine degradation III

1. O3-Acetyl-L-serine acetate-lyase (adding hydrogen sulfide), EC 2.5.1.47
   O-Acetyl-L-serine + Selenide ⇌ Acetate + H+ + Selenocysteine  (cytosol)
Subsystem: superpathway of seleno-compound metabolism

1. D-threo-2,4-diaminopentanoate:NADP+ oxidoreductase(phosphorylating), EC 1.2.1.12, 1.4.1.12
   H2O + NADP + 2,4-Diaminopentanoate ⇌ NADPH + NH3 + H+ + 2-Amino-4-oxopentanoate  (cytosol)
Subsystem: D-Arginine and D-ornithine metabolism

1. 3-Ketolactose galactohydrolase, EC 3.2.1.23
   H2O + 3-Ketolactose → beta-D-Glucose + 3-Keto-beta-D-galactose  (cytosol)
Subsystem: lactose degradation II

1. 3,4-Dihydroxyphenylethyleneglycol:NAD+ oxidoreductase, EC 1.1.1.1
   NADH + H+ + 3,4-Dihydroxymandelaldehyde → NAD + 3,4-Dihydroxyphenylethyleneglycol  (cytosol)
Subsystem: Tyrosine metabolism

1. beta-D-Glucosyl-2-coumarinate glucohydrolase, EC 3.2.1.21
   H2O + beta-D-Glucosyl-2-coumarinate → D-Glucose + 2-Coumarinate  (cytosol)
Subsystem: Phenylpropanoid biosynthesis

1. Chloroacetic acid halidohydrolase, EC 3.8.1.2, 3.8.1.3
   H2O + Chloroacetic acid ⇌ H+ + Cl- + Glycolate  (cytosol)
Subsystem: Chlorocyclohexane and chlorobenzene degradation

1. Nitrile aminohydrolase, EC 3.5.5.1
   2 H2O + Cyanobenzene ⇌ NH3 + Benzoate  (cytosol)
2. 3-hydroxy-5-oxohexanoyl-CoA:acetate CoA-transferase, EC 2.8.3.8
   Acetyl-CoA + 3-Hydroxy-5-oxohexanoate ⇌ Acetate + 3-Hydroxy-5-oxohexanoyl-CoA  (cytosol)
Subsystem: Aminobenzoate degradation

1. sedoheptulose-7-phosphate:D-glyceraldehyde-3-phosphate, EC 2.2.1.1
   ribose-5-phosphate + Aminofructose 6-phosphate → Sedoheptulose7-phosphate + Iminoerythrose 4-phosphate  (cytosol)
2. rxn04447
   NADH + H+ + UDP-3-ketoglucose → NAD + UDP-glucose  (cytosol)
Subsystem: Biosynthesis of ansamycins

1. alcohol:NAD+ oxidoreductase, EC 1.1.1.1
   NADH + H+ + 1-Naphthaldehyde → NAD + 1-Naphthalenemethanol  (cytosol)
2. alcohol:NAD+ oxidoreductase, EC 1.1.1.1
   NADH + H+ + 2-Naphthaldehyde → NAD + (2-Naphthyl)methanol  (cytosol)
Subsystem: Naphthalene degradation

1. 1,2-Dihydronaphthalene-1,2-diol dehydrogenase, EC 1.3.1.20
   NADP + 1,2-Dihydronaphthalene-1,2-diol → NADPH + H+ + 1,2-Naphthalenediol  (cytosol)
Subsystem: Metabolism of xenobiotics by cytochrome P450

1. primary_alcohol:NAD+ oxidoreductase, EC 1.1.1.1, 1.1.1.71
   NADH + H+ + RCHO → NAD + 1-Alcohol  (cytosol)
2. Rubredoxin:NAD+ oxidoreductase, EC 1.18.1.1, 1.18.1.4
   NAD + Reduced rubredoxin ⇌ NADH + H+ + Oxidized rubredoxin  (cytosol)
Subsystem: Fatty Acid Degradation

1. S-(5-deoxy-D-ribos-5-yl)-L-homocysteine homocysteine-lyase, EC 4.4.1.21
   S-Ribosylhomocysteine → Homocysteine + 4-5-dihydroxy-2-3-pentanedione  (cytosol)
Subsystem: S-adenosyl-L-methionine cycle I

1. rxn06663, EC 1.1.1.101
   NADPH + H+ + O-Alkylglycerone phosphate → NADP + 1-Alkyl-sn-glycero-3-phosphate  (cytosol)
2. Acetyl-CoA:1-alkyl-sn-glycero-3-phosphate 2-O-acetyltransferase, EC 2.3.1.51
   Acyl-CoA + 1-Alkyl-sn-glycero-3-phosphate → CoA + 2-Acyl-1-alkyl-sn-glycero-3-phosphate  (cytosol)
Subsystem: Ether lipid metabolism

1. N-Acetyl-D-galactosaminyl-(N-acetylneuraminyl)-D-galactosyl-D-, EC 3.2.1.52
   H2O + GM2 → N-Acetyl-D-chondrosamine + GM3  (cytosol)
Subsystem: Glycosphingolipid biosynthesis - ganglio series

1. Penicillin hydrolase, EC 3.5.2.6
   H2O + Penam → H+ + Penicilloic acid  (cytosol)
Subsystem: Penicillin and cephalosporin biosynthesis

1. rxn07456, EC 6.3.5.5
   2 ATP + NH3 + H2CO3 → 2 ADP + Phosphate + H+ + Carbamoylphosphate  (cytosol)
Subsystem: UREA CYCLE

1. D-Ala-D-Ala dipeptidase, EC 3.4.13.22, 3.4.17.14
   H2O + Ala-Ala ⇌ 2 D-Alanine  (cytosol)
Subsystem: vancomycin resistance I

1. rxn07489, EC 3.1.3.-
   H2O + L-Galactose 1-phosphate → Phosphate + H+ + L-Galactose  (cytosol)
Subsystem: Ascorbate and aldarate metabolism

1. rxn07573, EC 1.1.1.-
   NADPH + H+ + 3-Oxostearoyl-CoA → NADP + 3-Hydroxystearoyl-CoA  (cytosol)
Subsystem: Biosynthesis of unsaturated fatty acids

1. phenylacetonitrile aminohydrolase, EC 3.5.5.1
   NH3 + PACT → 2 H2O + H+ + Benzyl cyanide  (cytosol)
Subsystem: Styrene degradation

1. fatty-acyl-ACP hydrolase, EC 3.1.2.14
   H2O + Palmitoyl-ACP → H+ + Palmitate + ACP  (cytosol)
Subsystem: superpathway of fatty acid biosynthesis II (plant)

1. ketol-acid reductoisomerase (2-Acetolactate), EC 1.1.1.86
   NADPH + H+ + 2-Aceto-2-hydroxybutanoate → NADP + 2,3-Dihydroxy-3-methylvalerate  (cytosol)
Subsystem: superpathway of branched chain amino acid biosynthesis

1. Spermidine acetyltransferase, EC 2.3.1.57
   Acetyl-CoA + Spermidine → CoA + H+ + N1-Acetylspermidine  (cytosol)
Subsystem: spermine and spermidine degradation I

1. stearoyl-glycerol-3-phosphate O-acyltransferase, EC 2.3.1.15
   Glycerol-3-phosphate + strcoa → CoA + 1-octadecanoyl-sn-glycerol 3-phosphate  (cytosol)
Subsystem: superpathway of phospholipid biosynthesis I (bacteria)

1. 1,5-anhydro-D-mannitol:NADP+ oxidoreductase, EC 1.1.1.292
   NADPH + H+ + 1,5-Anhydro-D-fructose → NADP + 1,5-Anhydro-D-mannitol  (cytosol)
Subsystem: 1,5-anhydrofructose degradation

1. acetyl-CoA:demethylphosphinothricin N-acetyltransferase, EC 2.3.1.-, 2.3.1.183
   Acetyl-CoA + Demethylphosphinothricin ⇌ CoA + N-Adpt  (cytosol)
Subsystem: Phosphonate and phosphinate metabolism

1. S-sulfanylglutathione:oxygen oxidoreductase, EC 1.13.11.18
   H2O + O2 + S-Sulfanylglutathione → GSH + Sulfite  (cytosol)
Subsystem: sulfide oxidation III (persulfide dioxygenase)

1. trans-3-Chloro-2-propene-1-ol:NAD+ oxidoreductase, EC 1.1.1.1
   NAD + trans-3-Chloro-2-propene-1-ol ⇌ NADH + H+ + 3-Chloroallyl aldehyde  (cytosol)
2. cis-3-Chloro-2-propene-1-ol:NAD+ oxidoreductase, EC 1.1.1.1
   NAD + cis-3-Chloro-2-propene-1-ol ⇌ NADH + H+ + cis-3-Chloroallyl aldehyde  (cytosol)
Subsystem: Chloroalkane and chloroalkene degradation

1. dTDP-4-oxo-2,6-dideoxy-D-glucose:NADP+ 3-oxidoreductase, EC 1.1.1.-
   NADPH + H+ + dTDP-3,4-dioxo-2,6-dideoxy-D-glucose ⇌ NADP + dTDP-4-oxo-2,6-dideoxy-D-glucose  (cytosol)
Subsystem: Polyketide sugar unit biosynthesis

1. ATP synthase (four protons for one ATP) (periplasm), EC 3.6.3.14, 7.1.2.2
   ADP [cytosol] + Phosphate [cytosol] + 4 H+ [extracellularC] → H2O [cytosol] + ATP [cytosol] + 3 H+ [cytosol]
Subsystem: ATP biosynthesis

1. 4-Methyl-2-oxopentanoate:NAD+ oxidoreductase, EC 1.2.1.25
   ADP + Phosphate + Isovaleryl-CoA → ATP + CoA + Isovaleric acid  (cytosol)
Subsystem: L-leucine degradation I